A KEGG organism pathway
Organism: Aerococcus tenax (Prokaryotes > Bacteria > Bacilli > Aerococcus)
Projected from a reference pathway through KEGG orthologs, so not all of it need apply to this organism.

Genes
DBT50_0000245: 16S ribosomal RNA [K01977]
DBT50_0000855: 16S ribosomal RNA [K01977]
DBT50_006220: 16S ribosomal RNA [K01977]
DBT50_009585: 16S ribosomal RNA [K01977]
DBT50_0000850: 23S ribosomal RNA [K01980]
DBT50_006235: 23S ribosomal RNA [K01980]
DBT50_009600: 23S ribosomal RNA [K01980]
DBT50_10130: 23S ribosomal RNA [K01980]
rrf (DBT50_0000845): 5S ribosomal RNA [K01985]
rrf (DBT50_006205): 5S ribosomal RNA [K01985]
rrf (DBT50_006240): 5S ribosomal RNA [K01985]
rrf (DBT50_009605): 5S ribosomal RNA [K01985]
rpsA (DBT50_009500): 30S ribosomal protein S1 [K02945]
rpsB (DBT50_003665): 30S ribosomal protein S2 [K02967]
rpsC (DBT50_0000635): 30S ribosomal protein S3 [K02982]
rpsD (DBT50_009175): 30S ribosomal protein S4 [K02986]
rpsE (DBT50_0000580): 30S ribosomal protein S5 [K02988]
rpsF (DBT50_0000080): 30S ribosomal protein S6 [K02990]
rpsG (DBT50_0000690): 30S ribosomal protein S7 [K02992]
rpsH (DBT50_0000595): 30S ribosomal protein S8 [K02994]
rpsI (DBT50_0000480): 30S ribosomal protein S9 [K02996]
rpsJ (DBT50_0000670): 30S ribosomal protein S10 [K02946]
rpsK (DBT50_0000540): 30S ribosomal protein S11 [K02948]
rpsL (DBT50_0000695): 30S ribosomal protein S12 [K02950]
rpsM (DBT50_0000545): 30S ribosomal protein S13 [K02952]
DBT50_0000600: type Z 30S ribosomal protein S14 [K02954]
rpsO (DBT50_008380): 30S ribosomal protein S15 [K02956]
rpsP (DBT50_008565): 30S ribosomal protein S16 [K02959]
rpsQ (DBT50_0000620): 30S ribosomal protein S17 [K02961]
rpsR (DBT50_0000090): 30S ribosomal protein S18 [K02963]
rpsS (DBT50_0000645): 30S ribosomal protein S19 [K02965]
rpsT (DBT50_008365): 30S ribosomal protein S20 [K02968]
rpsU (DBT50_004260): 30S ribosomal protein S21 [K02970]
rplA (DBT50_0001250): 50S ribosomal protein L1 [K02863]
rplB (DBT50_0000650): 50S ribosomal protein L2 [K02886]
rplC (DBT50_0000665): 50S ribosomal protein L3 [K02906]
rplD (DBT50_0000660): 50S ribosomal protein L4 [K02926]
rplE (DBT50_0000605): 50S ribosomal protein L5 [K02931]
rplF (DBT50_0000590): 50S ribosomal protein L6 [K02933]
rplI (DBT50_0000125): 50S ribosomal protein L9 [K02939]
rplJ (DBT50_0001245): 50S ribosomal protein L10 [K02864]
rplK (DBT50_0001255): 50S ribosomal protein L11 [K02867]
rplL (DBT50_0001240): 50S ribosomal protein L7/L12 [K02935]
rplM (DBT50_0000485): 50S ribosomal protein L13 [K02871]
rplN (DBT50_0000615): 50S ribosomal protein L14 [K02874]
rplO (DBT50_0000570): 50S ribosomal protein L15 [K02876]
rplP (DBT50_0000630): 50S ribosomal protein L16 [K02878]
rplQ (DBT50_0000530): 50S ribosomal protein L17 [K02879]
rplR (DBT50_0000585): 50S ribosomal protein L18 [K02881]
rplS (DBT50_008585): 50S ribosomal protein L19 [K02884]
rplT (DBT50_008820): 50S ribosomal protein L20 [K02887]
rplU (DBT50_003310): 50S ribosomal protein L21 [K02888]
rplV (DBT50_0000640): 50S ribosomal protein L22 [K02890]
rplW (DBT50_0000655): 50S ribosomal protein L23 [K02892]
rplX (DBT50_0000610): 50S ribosomal protein L24 [K02895]
DBT50_008230: 50S ribosomal protein L25 [K02897]
rpmA (DBT50_003320): 50S ribosomal protein L27 [K02899]
rpmB (DBT50_008465): 50S ribosomal protein L28 [K02902]
rpmC (DBT50_0000625): 50S ribosomal protein L29 [K02904]
rpmD (DBT50_0000575): 50S ribosomal protein L30 [K02907]
DBT50_0000945: type
rpmF (DBT50_009060): 50S ribosomal protein L32 [K02911]
rpmG (DBT50_0001275): 50S ribosomal protein L33 [K02913]
rpmG (DBT50_008685): 50S ribosomal protein L33 [K02913]
rpmH (DBT50_0002765): 50S ribosomal protein L34 [K02914]
rpmI (DBT50_008815): 50S ribosomal protein L35 [K02916]
rpmJ (DBT50_0000550): 50S ribosomal protein L36 [K02919]

The pathway described above: Ribosome - Aerococcus tenax
KEGG pathway atj03010
Class: Genetic Information Processing > Translation
